MapMan bin: DNA damage response > homologous recombination repair (HR) > BRCC DNA-damage response complex > component RAD51
Species: Oryza brachyantha
Database: MapMan bin assignment (PLAZA 5.0)
Identifier: 14.3.2.4
Parent bin: DNA damage response > homologous recombination repair (HR) > BRCC DNA-damage response complex

Genes assigned to this bin (2):
- LOC102701213 (DNA repair protein RAD51 homolog A)
- LOC102706989 (DNA repair protein RAD51 homolog B)
